A KEGG organism pathway
Organism: Bartonella vinsonii subsp. berkhoffii (Prokaryotes > Bacteria > Alphaproteobacteria > Bartonella)
Genes are placed on KEGG's reference pathway by orthology. The organism may not use every step.

[Reactions]
di-trans,poly-cis-Undecaprenyl diphosphate => di-trans,poly-cis-Undecaprenyl phosphate. di-trans,poly-cis-Undecaprenyl diphosphate + H2O <=> di-trans,poly-cis-Undecaprenyl phosphate + Orthophosphate (R05627, EC 3.6.1.27). Catalysed by undecaprenyl-diphosphatase: BVwin_04700.

This pathway is Teichoic acid biosynthesis - Bartonella vinsonii subsp. berkhoffii.
KEGG pathway bvn00552
Class: Metabolism > Glycan biosynthesis and metabolism
